Protein biosynthesis > organelle machinery > mitochondrial ribosome biogenesis > small ribosomal subunit proteome > component uS5m
Manihot esculenta, MapMan bin assignment (MapMan store resource 540)

Identifier: 17.6.1.3.4
Parent bin: Protein biosynthesis > organelle machinery > mitochondrial ribosome biogenesis > small ribosomal subunit proteome

Genes assigned to this bin (1):
- LOC110621126 (uncharacterized LOC110621126)
